A KEGG organism pathway
Organism: Sugiyamaella lignohabitans (Eukaryotes > Fungi > Ascomycetes > Dipodascomycetes)
Projected from a reference pathway through KEGG orthologs, so not all of it need apply to this organism.

Interactions and regulation (reference wiring, genes placed by orthology):
  Key: -> activation, -| inhibition, => induced expression, =| repressed expression, --- binding, -+- dissociation, ..> indirect effect, -/- lost interaction, ... state change.
  VPS45 --- PEP7
  VPS60 --- VPS4
  VPS4 --- VTA1
  AWJ20_4038 [CHMP7] --- SNF7
  SNF7 --- RIM20
  DID2 --- the complex of VPS4 + VTA1; DID4
  VPS27 --- HSE1

Genes:
  MSS4 (AWJ20_1965): 1-phosphatidylinositol-4-phosphate 5-kinase [K00889; EC 2.7.1.68]
  MSS4 (AWJ20_3906): 1-phosphatidylinositol-4-phosphate 5-kinase [K00889; EC 2.7.1.68]
  MSS4 (AWJ20_4025): 1-phosphatidylinositol-4-phosphate 5-kinase [K00889; EC 2.7.1.68]
  MSS4 (AWJ20_4033): 1-phosphatidylinositol-4-phosphate 5-kinase [K00889; EC 2.7.1.68]
  MSS4 (AWJ20_4034): 1-phosphatidylinositol-4-phosphate 5-kinase [K00889; EC 2.7.1.68]
  MSS4 (AWJ20_4041): 1-phosphatidylinositol-4-phosphate 5-kinase [K00889; EC 2.7.1.68]
  MSS4 (AWJ20_4048): 1-phosphatidylinositol-4-phosphate 5-kinase [K00889; EC 2.7.1.68]
  MSS4 (AWJ20_4054): 1-phosphatidylinositol-4-phosphate 5-kinase [K00889; EC 2.7.1.68]
  MSS4 (AWJ20_4086): 1-phosphatidylinositol-4-phosphate 5-kinase [K00889; EC 2.7.1.68]
  AWJ20_4734: hypothetical protein [K00889; EC 2.7.1.68]
  MSS4 (AWJ20_4855): 1-phosphatidylinositol-4-phosphate 5-kinase [K00889; EC 2.7.1.68]
  MSS4 (AWJ20_4968): 1-phosphatidylinositol-4-phosphate 5-kinase [K00889; EC 2.7.1.68]
  MSS4 (AWJ20_4991): 1-phosphatidylinositol-4-phosphate 5-kinase [K00889; EC 2.7.1.68]
  MSS4 (AWJ20_5041): 1-phosphatidylinositol-4-phosphate 5-kinase [K00889; EC 2.7.1.68]
  AWJ20_595: phosphatidylinositol-4-phosphate 5-kinase its3 [K00889; EC 2.7.1.68]
  AWJ20_632: phosphatidylinositol-4-phosphate 5-kinase its3 [K00889; EC 2.7.1.68]
  MSS4 (AWJ20_69): 1-phosphatidylinositol-4-phosphate 5-kinase [K00889; EC 2.7.1.68]
  MSS4 (AWJ20_693): 1-phosphatidylinositol-4-phosphate 5-kinase [K00889; EC 2.7.1.68]
  AWJ20_759: hypothetical protein [K00889; EC 2.7.1.68]
  MSS4 (AWJ20_779): 1-phosphatidylinositol-4-phosphate 5-kinase [K00889; EC 2.7.1.68]
  MSS4 (AWJ20_807): 1-phosphatidylinositol-4-phosphate 5-kinase [K00889; EC 2.7.1.68]
  MSS4 (AWJ20_817): 1-phosphatidylinositol-4-phosphate 5-kinase [K00889; EC 2.7.1.68]
  MSS4 (AWJ20_868): 1-phosphatidylinositol-4-phosphate 5-kinase [K00889; EC 2.7.1.68]
  MSS4 (AWJ20_869): 1-phosphatidylinositol-4-phosphate 5-kinase [K00889; EC 2.7.1.68]
  MSS4 (AWJ20_874): 1-phosphatidylinositol-4-phosphate 5-kinase [K00889; EC 2.7.1.68]
  MSS4 (AWJ20_883): 1-phosphatidylinositol-4-phosphate 5-kinase [K00889; EC 2.7.1.68]
  MSS4 (AWJ20_899): 1-phosphatidylinositol-4-phosphate 5-kinase [K00889; EC 2.7.1.68]
  MSS4 (AWJ20_931): 1-phosphatidylinositol-4-phosphate 5-kinase [K00889; EC 2.7.1.68]
  SPO14 (AWJ20_2932): phospholipase D [K01115; EC 3.1.4.4]
  CHC1 (AWJ20_1800): clathrin heavy chain [K04646]
  APL3 (AWJ20_5303): Apl3p [K11824]
  APL1 (AWJ20_3081): Apl1p [K11825]
  APM4 (AWJ20_581): Apm4p [K11826]
  APS2 (AWJ20_954): Aps2p [K11827]
  RVS167 (AWJ20_2212): amphiphysin [K12562]
  ENT2 (AWJ20_4359): Ent2p [K12471]
  ENT3 (AWJ20_4766): Ent3p [K12471]
  EDE1 (AWJ20_3038): Ede1p [K12472]
  LAS17 (AWJ20_63): Las17p [K23612]
  ARP2 (AWJ20_4899): actin-related protein 2 [K17260]
  ARP3 (AWJ20_2884): actin-related protein 3 [K18584]
  ARC40 (AWJ20_2880): Arc40p [K05757]
  ARC35 (AWJ20_789): Arc35p [K05758]
  SSA3 (AWJ20_4148): Hsp70 family ATPase SSA3 [K03283]
  SSB2 (AWJ20_898): Hsp70 family ATPase SSB2 [K03283]
  VPS29 (AWJ20_4627): Vps29p [K18467]
  PEP8 (AWJ20_125): retromer subunit PEP8 [K18466]
  VPS35 (AWJ20_4837): Vps35p [K18468]
  VPS35 (AWJ20_4838): Vps35p [K18468]
  DOA4 (AWJ20_2428): Doa4p [K11839; EC 3.4.19.12]
  AWJ20_4208: hypothetical protein [K11866; EC 3.4.19.12]
  YPT7 (AWJ20_3779): Rab family GTPase YPT7 [K07897; EC 3.6.5.2]
  VPS27 (AWJ20_3966): ESCRT-0 subunit protein VPS27 [K12182]
  HSE1 (AWJ20_1429): ESCRT-0 subunit protein HSE1 [K04705]
  STP22 (AWJ20_3231): ubiquitin-binding ESCRT-I subunit protein STP22 [K12183]
  VPS28 (AWJ20_2390): ESCRT-I subunit protein VPS28 [K12184]
  SNF8 (AWJ20_1563): ESCRT-II subunit protein SNF8 [K12188]
  VPS36 (AWJ20_3275): ESCRT-II subunit protein VPS36 [K12190]
  VPS25 (AWJ20_1602): ESCRT-II subunit protein VPS25 [K12189]
  VPS20 (AWJ20_679): ESCRT-III subunit protein VPS20 [K12195]
  SNF7 (AWJ20_4732): ESCRT-III subunit protein SNF7 [K12194]
  VPS24 (AWJ20_1496): ESCRT-III subunit protein VPS24 [K12193]
  DID4 (AWJ20_1412): ESCRT-III subunit protein DID4 [K12191]
  AWJ20_4038: hypothetical protein [K15053]
  VPS4 (AWJ20_2567): AAA family ATPase VPS4 [K12196]
  VTA1 (AWJ20_3077): Vta1p [K12199]
  DID2 (AWJ20_935): Did2p [K12197]
  VPS60 (AWJ20_5241): Vps60p [K12198]
  RIM20 (AWJ20_800): Rim20p [K12200]
  VPS5 (AWJ20_4291): Vps5p [K17917]
  RHO1 (AWJ20_2815): Rho family GTPase RHO1 [K04513]
  VPS21 (AWJ20_2261): Rab family GTPase VPS21 [K07888, K07889]
  PEP7 (AWJ20_2558): Pep7p [K12481]
  VPS45 (AWJ20_2102): Vps45p [K12479]
  SNX4 (AWJ20_711): Snx4p [K17919]
  SEC4 (AWJ20_5011): Rab family GTPase SEC4 [K07901]
  KIP1 (AWJ20_3235): Kip1p [K10396; EC 5.6.1.3]
  CDC42 (AWJ20_1676): Rho family GTPase CDC42 [K04393]
  AGE2 (AWJ20_1641): Age2p [K12486]
  AGE1 (AWJ20_1453): Age1p [K12488]
  GCS1 (AWJ20_1918): Gcs1p [K12492]
  GLO3 (AWJ20_975): Glo3p [K12493]
  SEC7 (AWJ20_2466): Arf family guanine nucleotide exchange factor SEC7 [K18442]
  SEC7 (AWJ20_2467): Arf family guanine nucleotide exchange factor SEC7 [K18442]
  GEA2 (AWJ20_524): Arf family guanine nucleotide exchange factor GEA2 [K18443]
  ARF2 (AWJ20_1001): Arf family GTPase ARF2 [K07937]

Name of this pathway: Endocytosis - Sugiyamaella lignohabitans
KEGG pathway slb04144
Class: Cellular Processes > Transport and catabolism

Endocytosis is a mechanism for cells to remove ligands, nutrients, and plasma membrane (PM) proteins, and lipids from the cell surface, bringing them into the cell interior. Transmembrane proteins entering through clathrin-dependent endocytosis (CDE) have sequences in their cytoplasmic domains that bind to the APs (adaptor-related protein complexes) and enable their rapid removal from the PM. In addition to APs and clathrin, there are numerous accessory proteins including dynamin. Depending on the various proteins that enter the endosome membrane, these cargoes are sorted to distinct destinations. Some cargoes, such as nutrient receptors, are recycled back to the PM. Ubiquitylated membrane proteins, such as activated growth-factor receptors, are sorted into intraluminal vesicles and eventually end up in the lysosome lumen via multivesicular endosomes (MVEs). There are distinct mechanisms of clathrin-independent endocytosis (CIE) depending upon the cargo and the cell type.
